Organism: Sphingomonas endophytica. Proteins placed by automatic annotation (unreviewed entries).

Member: phosphatidylglycerol--prolipoprotein diacylglyceryl transferase (EC 2.5.1.145). Genes: lgt (NS334_04780, A0A147I6Z1)
  L-cysteinyl-[prolipoprotein] + a 1,2-diacyl-sn-glycero-3-phospho-(1'-sn-glycerol) = an S-1,2-diacyl-sn-glyceryl-L-cysteinyl-[prolipoprotein] + sn-glycerol 1-phosphate + H(+) [RHEA:56712]

Pathway: lipoprotein biosynthesis (diacylglyceryl transfer) (protein modification) in Sphingomonas endophytica.
